One subsystem of AGORA2 Flavonifractor plautii ERR1022446, a genome-scale metabolic model of Flavonifractor plautii ERR1022446, version 2.01: 11 reactions and 7 genes.

reaction | equation | compartment | EC | gene rule | PMID
1-deoxy-D-xylulose 5-phosphate synthase | Glyceraldehyde 3-phosphate + H+ + Pyruvate → CO2 + 1-deoxy-D-xylulose 5-phosphate | cytosol | 4.1.3.37 | ERR1022446.contigs.RAST.CDS.3906 | -
1-deoxy-D-xylulose reductoisomerase, reversible | 1-deoxy-D-xylulose 5-phosphate + H+ + NADPH ⇌ 2-C-methyl-D-erythritol 4-phosphate + NADP+ | cytosol | 1.1.1.267 | ERR1022446.contigs.RAST.CDS.1543 | -
2-C-methyl-D-erythritol 4-phosphate cytidylyltransferase | 2-C-methyl-D-erythritol 4-phosphate + CTP + H+ → 4-(cytidine 5-diphospho)-2-C-methyl-D-erythritol + Diphosphate | cytosol | 2.7.7.60 | ERR1022446.contigs.RAST.CDS.1599 | -
4-(cytidine 5-diphospho)-2-C-methyl-D-erythritol kinase | 4-(cytidine 5-diphospho)-2-C-methyl-D-erythritol + ATP → 2-phospho-4-(cytidine 5-diphospho)-2-C-methyl-D-erythritol + ADP + H+ | cytosol | 2.7.1.148 | ERR1022446.contigs.RAST.CDS.1476 | -
2-C-methyl-D-erythritol 2,4-cyclodiphosphate synthase | 2-phospho-4-(cytidine 5-diphospho)-2-C-methyl-D-erythritol → 2-C-methyl-D-erythritol 2,4-cyclodiphosphate + CMP | cytosol | 4.6.1.12 | ERR1022446.contigs.RAST.CDS.1600 | -
2C-methyl-D-erythritol 2,4 cyclodiphosphate dehydratase | 2-C-methyl-D-erythritol 2,4-cyclodiphosphate + NADH → 1-hydroxy-2-methyl-2-(E)-butenyl 4-diphosphate + H2O + NAD+ | cytosol | 1.17.7.1 | ERR1022446.contigs.RAST.CDS.1545 | -
1-hydroxy-2-methyl-2-(E)-butenyl 4-diphosphate reductase (dmpp) | 1-hydroxy-2-methyl-2-(E)-butenyl 4-diphosphate + H+ + NADH → Dimethylallyl diphosphate + H2O + NAD+ | cytosol | 1.17.1.2 | - | -
geranylgeranyltranstransferase | 2-trans,6-trans,10-trans-geranylgeranyl diphosphate(3-) + Isopentenyl diphosphate → all-trans-Pentaprenyl diphosphate + Diphosphate | cytosol | 2.5.1.81 | ERR1022446.contigs.RAST.CDS.839 | -
trans-pentaprenyltranstransferase | Isopentenyl diphosphate + all-trans-Pentaprenyl diphosphate → all-trans-Hexaprenyl diphosphate + Diphosphate | cytosol | 2.5.1.90 | ERR1022446.contigs.RAST.CDS.839 | -
trans-hexaprenyltranstransferase | all-trans-Hexaprenyl diphosphate + Isopentenyl diphosphate → all-trans-Heptaprenyl diphosphate + Diphosphate | cytosol | 2.5.1.30 | ERR1022446.contigs.RAST.CDS.839 and unknown gene | -
all-trans-Heptaprenyltransferase | all-trans-Heptaprenyl diphosphate + Isopentenyl diphosphate → all-trans-Octaprenyl diphosphate + Diphosphate | cytosol | 2.5.1.90 | - | -

Subsystem: Terpenoid backbone biosynthesis